Other types of O-glycan biosynthesis - Falco rusticolus (gyrfalcon)
KEGG pathway frs00514
Organism: Falco rusticolus (gyrfalcon) (Eukaryotes > Animals > Birds > Falconiformes)
Projected from a reference pathway through KEGG orthologs, so not all of it need apply to this organism.
Only part of this genome's gene assignments is listed here.
Class: Metabolism > Glycan biosynthesis and metabolism

[Reactions]
  UDP-alpha-D-galactose + Procollagen 5-hydroxy-L-lysine <=> UDP + 5-(D-Galactosyloxy)-L-lysine-procollagen (R03380, EC 2.4.1.50). Catalysed by collagen beta-1,O-galactosyltransferase: COLGALT2 (119155225).
  UDP-D-galactose + Tn antigen <=> UDP + Thomsen-Friedenreich antigen (R05908, EC 2.4.1.122). Catalysed by glycoprotein-N-acetylgalactosamine 3-beta-galactosyltransferase: C1GALT1 (119146822).
  GDP-L-fucose + [Protein]-L-serine <=> GDP + G13052 (R09295, EC 2.4.1.221). Catalysed by peptide-O-fucosyltransferase: POFUT2 (119152501), POFUT1 (119155150).
  UDP-N-acetyl-D-glucosamine + G13052 <=> UDP + G13053 (R09296, EC 2.4.1.222). Catalysed by fringe: LFNG (119147344), MFNG (119149166), RFNG (119154650).
  CMP-N-acetylneuraminate + G13054 <=> CMP + G05914 (R09297, EC 2.4.3.6). Catalysed by N-acetyllactosaminide alpha-2,3-sialyltransferase (sialyltransferase 6): ST3GAL3 (119155437).
  CMP-N-acetylneuraminate + G13054 <=> CMP + G10982 (R09298, EC 2.4.3.1). Catalysed by beta-galactoside alpha-2,6-sialyltransferase (sialyltransferase 2): ST6GAL2 (119143582).
  UDP-D-galactose + G13053 <=> UDP + G13054 (R09299, EC 2.4.1.-). Catalysed by beta-1,4-galactosyltransferase 1: B4GALT1 (119141387); beta-1,4-galactosyltransferase 2: B4GALT2 (119155403); beta-1,4-galactosyltransferase 3: 119148193, B4GALT3 (119159221).
  UDP-N-acetyl-D-glucosamine + [Protein]-L-serine <=> UDP + G12573 (R09304, EC 2.4.1.255). Catalysed by EGF domain-specific O-GlcNAc transferase: EOGT (119147124).
  UDP-D-glucose + G13052 <=> UDP + G10981 (R09316, EC 2.4.1.-). Catalysed by UDP-glucose:O-linked fucose beta-1,3-glucosyltransferase: B3GLCT (119143127).
  UDP-D-xylose + G03532 <=> UDP + G10913 (R12637, EC 2.4.2.62). Catalysed by xylosyl alpha-1,3-xylosyltransferase: XXYLT1 (119156590).
